Regulon: LOC_Os01g07480 targets (part 11 of 11)
Species: Oryza sativa Japonica Group
Database: PlantRegMap

Genes with the motif in their promoter, continued:
LOC_Os03g05710, LOC_Os03g47380, LOC_Os08g15170, LOC_Os05g16340, LOC_Os01g21780, LOC_Os07g39080, LOC_Os01g31124, LOC_Os01g25660, LOC_Os08g13250, LOC_Os10g27450, LOC_Os06g12930, LOC_Os07g47180, ChrUn.fgenesh.gene.38, LOC_Os08g28560, LOC_Os06g10920, LOC_Os08g41320, LOC_Os10g30156, LOC_Os07g30369, LOC_Os04g35090, LOC_Os12g35870, LOC_Os01g52630, LOC_Os01g10340, LOC_Os04g37960, LOC_Os08g06580, LOC_Os02g52070,
LOC_Os09g13100, LOC_Os11g20440, LOC_Os05g33440, LOC_Os01g71980, LOC_Os11g29620, LOC_Os02g13860, LOC_Os02g52540, LOC_Os09g07390, LOC_Os08g10030, LOC_Os09g17260, LOC_Os02g05040, LOC_Os12g32280, LOC_Os04g10530, LOC_Os12g06210, LOC_Os02g20970, LOC_Os01g40940, LOC_Os11g38660, LOC_Os11g03460, LOC_Os09g39360, LOC_Os04g22410, LOC_Os12g34300, LOC_Os08g09100, LOC_Os01g18690, LOC_Os04g53620, LOC_Os03g59710,
LOC_Os01g49180, LOC_Os05g40800, LOC_Os03g43670, LOC_Os05g28500, LOC_Os09g17200, LOC_Os02g43870, LOC_Os07g37680, LOC_Os01g52080, LOC_Os11g08940, LOC_Os11g34660, LOC_Os11g09600, LOC_Os02g35200, LOC_Os01g73800, LOC_Os07g23210, LOC_Os07g35880, LOC_Os07g32774, LOC_Os08g15080, LOC_Os10g40410, LOC_Os05g09700, LOC_Os09g16010, LOC_Os01g44310, LOC_Os01g69290, LOC_Os02g12700, LOC_Os12g06630, LOC_Os10g30590,
LOC_Os01g34090, LOC_Os11g11750, LOC_Os11g47260, LOC_Os02g47060, LOC_Os04g55310, LOC_Os01g60670, LOC_Os07g15630, LOC_Os12g43640, LOC_Os10g26670, LOC_Os10g40290, LOC_Os07g27700, LOC_Os03g47090, LOC_Os05g05320, LOC_Os01g58100, LOC_Os04g16220, LOC_Os06g45680, LOC_Os05g16990, LOC_Os02g13440, LOC_Os08g42430, LOC_Os09g28860, LOC_Os05g29090, LOC_Os01g28790, LOC_Os11g01210, LOC_Os07g37490, LOC_Os01g49870,
LOC_Os01g14440, LOC_Os01g33000, LOC_Os03g62260, LOC_Os03g05806, LOC_Os06g43670, LOC_Os05g19450, LOC_Os04g50840, LOC_Os03g37010, LOC_Os07g38360, LOC_Os03g38560, LOC_Os02g43960, LOC_Os02g33600, LOC_Os01g10250, LOC_Os11g05570, LOC_Os01g18060, LOC_Os01g59780, LOC_Os07g42354, LOC_Os12g16030, LOC_Os06g47560, LOC_Os11g35910, LOC_Os09g08000, LOC_Os05g38770, LOC_Os06g29270, LOC_Os02g29880, LOC_Os08g23370,
LOC_Os03g27340, LOC_Os06g49260, LOC_Os07g12970, LOC_Os08g39960, LOC_Os05g38730, LOC_Os02g39740, LOC_Os11g04330, LOC_Os02g40540, LOC_Os05g47850, LOC_Os11g43620, LOC_Os12g39950, LOC_Os01g71880, LOC_Os10g20640, LOC_Os12g39150, LOC_Os01g70170, LOC_Os07g33200, LOC_Os10g25220, LOC_Os12g30490, LOC_Os12g18670, LOC_Os05g05960, LOC_Os09g15250, LOC_Os06g09550, LOC_Os12g40850, LOC_Os07g01730, LOC_Os02g10370,
LOC_Os05g27180, LOC_Os12g43570, LOC_Os08g02370, LOC_Os11g15240, LOC_Os10g37260, LOC_Os09g18050, LOC_Os12g37620, LOC_Os07g18580, LOC_Os08g30500, LOC_Os01g67200, LOC_Os04g14820, LOC_Os01g35910, LOC_Os08g45120, LOC_Os07g47140, LOC_Os06g07430, LOC_Os04g15944, LOC_Os05g34640, LOC_Os04g31720, LOC_Os08g03260, LOC_Os01g12020, LOC_Os03g42230, LOC_Os03g44440, LOC_Os06g18920, LOC_Os11g16760, LOC_Os05g31390,
LOC_Os03g58380, LOC_Os07g10710, LOC_Os03g21720, LOC_Os01g04730, LOC_Os03g25540, LOC_Os02g57360, LOC_Os08g11890, LOC_Os02g31330, LOC_Os02g21310, LOC_Os12g23930, LOC_Os02g56600, LOC_Os07g33330, LOC_Os02g36060, LOC_Os08g42530, LOC_Os08g11550, LOC_Os12g40860, LOC_Os10g07310, LOC_Os02g30350, LOC_Os07g46770, LOC_Os09g12180, LOC_Os06g09890, LOC_Os07g01030, LOC_Os11g39609, LOC_Os10g31180, LOC_Os10g42520,
LOC_Os01g37380, LOC_Os10g28860, LOC_Os01g42490, LOC_Os05g11970, LOC_Os04g44990, LOC_Os09g09960, LOC_Os03g14480, LOC_Os09g30412, LOC_Os03g10010, LOC_Os01g45410, LOC_Os07g17340, LOC_Os12g07650, LOC_Os09g11290, LOC_Os04g55879, LOC_Os07g18200, LOC_Os07g10400, LOC_Os07g39800, LOC_Os02g34790, LOC_Os06g48290, LOC_Os07g05290, LOC_Os08g16410, LOC_Os03g36910, LOC_Os01g04230, LOC_Os08g06470, LOC_Os01g01380,
LOC_Os05g19150, LOC_Os03g51260, LOC_Os08g21330, LOC_Os02g13530, LOC_Os01g39464, LOC_Os06g13890, LOC_Os02g49380, LOC_Os04g31850, LOC_Os05g48120, ChrUn.fgenesh.gene.91, LOC_Os01g49010, LOC_Os07g46750, LOC_Os10g05590, LOC_Os03g26730, LOC_Os09g07990, LOC_Os08g32290, LOC_Os04g30470, LOC_Os01g07970, LOC_Os02g22410, LOC_Os12g31020, LOC_Os06g04190, LOC_Os01g59440, LOC_Os06g13060, LOC_Os12g09390, LOC_Os06g41910,
LOC_Os12g32230, LOC_Os04g07520, LOC_Os12g39670, LOC_Os05g33480, LOC_Os02g26320, LOC_Os10g33910, LOC_Os01g06040, LOC_Os12g21920, LOC_Os01g24820, LOC_Os03g16824, LOC_Os10g32580, LOC_Os01g13080, LOC_Os02g52030, LOC_Os02g15010, LOC_Os05g40050, LOC_Os12g23830, LOC_Os09g25580, LOC_Os12g29560, LOC_Os07g15090, LOC_Os04g25650, LOC_Os01g61690, LOC_Os09g23200, LOC_Os11g05400, LOC_Os11g06860, LOC_Os02g49360,
LOC_Os04g10210, LOC_Os11g17810, LOC_Os06g39460, LOC_Os07g02490, LOC_Os02g14980, LOC_Os12g17540, LOC_Os04g05640, LOC_Os08g06780, LOC_Os05g22520, LOC_Os08g23910, LOC_Os02g13740, LOC_Os08g20270, LOC_Os08g26160, LOC_Os07g45350, LOC_Os12g43080, LOC_Os02g16160, LOC_Os11g05320, LOC_Os11g41230, LOC_Os03g18370, LOC_Os05g09630, LOC_Os11g05930, LOC_Os02g37920, LOC_Os04g44140, LOC_Os04g21430, LOC_Os02g49130,
LOC_Os09g40010, LOC_Os07g03100, LOC_Os06g42350, LOC_Os06g43680, LOC_Os12g07430, LOC_Os01g16140, LOC_Os09g38755, LOC_Os10g18500, LOC_Os09g17960, LOC_Os12g33030, LOC_Os11g40490, LOC_Os09g20890, LOC_Os02g05780, LOC_Os07g44350, LOC_Os02g11700, LOC_Os04g52361, LOC_Os02g46980, LOC_Os11g45140, LOC_Os06g28160, LOC_Os10g38930, LOC_Os06g16390, LOC_Os04g28010, LOC_Os01g73840, LOC_Os05g47510, LOC_Os04g51200,
LOC_Os03g17860, LOC_Os02g12050, LOC_Os11g31900, LOC_Os08g39600, LOC_Os01g24350, LOC_Os03g30920, LOC_Os09g02460, LOC_Os10g18520, LOC_Os06g27510, LOC_Os05g16440, LOC_Os02g15200, LOC_Os05g32610, LOC_Os08g33120, LOC_Os08g21920, LOC_Os04g53220, LOC_Os07g02390, LOC_Os02g48720, ChrUn.fgenesh.gene.66, LOC_Os02g07740, LOC_Os01g01730, LOC_Os08g16010, LOC_Os04g28170, LOC_Os10g34650, LOC_Os03g14220, LOC_Os08g37410,
LOC_Os10g37410, LOC_Os08g01980, LOC_Os06g03676, LOC_Os06g43090, LOC_Os08g17150, LOC_Os06g46890, LOC_Os05g09590, LOC_Os10g36490, LOC_Os07g33410, LOC_Os01g70360, LOC_Os02g36130, LOC_Os01g18560, LOC_Os01g52780, LOC_Os09g10160, LOC_Os01g61260, LOC_Os10g31240, LOC_Os02g18580, LOC_Os07g26290, LOC_Os05g51110, LOC_Os03g25920, LOC_Os06g08290, LOC_Os04g56010, LOC_Os10g37230, LOC_Os01g23600, LOC_Os01g42220,
LOC_Os11g14730, LOC_Os10g27350, LOC_Os08g32410, LOC_Os01g13720, LOC_Os03g17270, LOC_Os04g54610, LOC_Os01g28220, LOC_Os01g65700, LOC_Os06g31220, LOC_Os01g31860, LOC_Os07g27050, LOC_Os06g03650, LOC_Os02g34820, LOC_Os10g12320, LOC_Os09g20110, LOC_Os09g27460, LOC_Os03g56520, LOC_Os01g66840, LOC_Os01g47440, LOC_Os01g19000, LOC_Os06g16560, LOC_Os03g09310, LOC_Os06g48660, LOC_Os11g40270, LOC_Os10g26590,
LOC_Os07g30650, LOC_Os12g41570, LOC_Os11g32890, LOC_Os02g07670, LOC_Os06g09950, LOC_Os11g45380, LOC_Os06g49140, LOC_Os09g18280, LOC_Os03g53720, LOC_Os04g47680, LOC_Os12g41670, LOC_Os10g37490, LOC_Os05g10350, LOC_Os08g28020, LOC_Os06g49950, LOC_Os12g18300, LOC_Os05g39210, LOC_Os10g40490, LOC_Os01g66230, LOC_Os03g19480, LOC_Os08g35190, LOC_Os02g01780, LOC_Os10g25680, LOC_Os03g11440, LOC_Os11g33180,
LOC_Os05g46290, LOC_Os03g27420, LOC_Os05g11240, LOC_Os02g16290, LOC_Os04g51050, LOC_Os07g35660, LOC_Os06g47550, LOC_Os02g57780, LOC_Os08g37940, LOC_Os07g49110, LOC_Os03g14730, LOC_Os01g68210, LOC_Os10g09790, LOC_Os01g51620, LOC_Os03g04920, LOC_Os05g11490, LOC_Os06g18040, LOC_Os01g05870, LOC_Os02g55530, LOC_Os12g24960, LOC_Os08g33620, LOC_Os06g33470, LOC_Os02g51400, LOC_Os10g42170, ChrSy.fgenesh.gene.70,
LOC_Os04g17120, LOC_Os03g57760, LOC_Os02g39650, LOC_Os06g02120, LOC_Os08g24090, LOC_Os05g32980, LOC_Os02g24920, LOC_Os05g06814, LOC_Os10g08910, LOC_Os04g53170, LOC_Os12g28420, LOC_Os01g59200, LOC_Os01g08590, LOC_Os01g33150, LOC_Os10g36470, LOC_Os01g10650, LOC_Os06g01140, LOC_Os09g11840, LOC_Os06g36330, LOC_Os07g43750, LOC_Os08g03060, LOC_Os08g06450, LOC_Os06g19880, LOC_Os09g35800, LOC_Os04g51960,
LOC_Os05g06310, LOC_Os11g04200, LOC_Os03g38870, LOC_Os01g68179, LOC_Os09g02080, LOC_Os07g42600, LOC_Os03g30080, LOC_Os03g22320, LOC_Os08g11970, LOC_Os03g50120, LOC_Os10g35140, LOC_Os12g16830, LOC_Os03g21540, LOC_Os05g02960, LOC_Os12g23530, LOC_Os10g13460, LOC_Os01g04699, LOC_Os09g36210, LOC_Os03g37140, LOC_Os03g27770, LOC_Os11g13630, LOC_Os07g09675, LOC_Os11g38400, LOC_Os11g34250, LOC_Os08g12320,
LOC_Os11g37630, LOC_Os01g49670, LOC_Os04g13240, LOC_Os05g30110, LOC_Os04g49954, LOC_Os07g37190, LOC_Os10g36250, LOC_Os03g61210, LOC_Os10g10680, LOC_Os03g03930, LOC_Os11g29360, LOC_Os05g19590, LOC_Os09g25900, LOC_Os05g30880, LOC_Os07g25670, LOC_Os10g11520, LOC_Os12g24240, LOC_Os07g09150, LOC_Os05g39910, LOC_Os04g51270, LOC_Os11g15610, LOC_Os02g10360, LOC_Os03g02390, LOC_Os10g27120, LOC_Os05g04290,
LOC_Os07g22980, LOC_Os11g40680, LOC_Os11g17530, LOC_Os02g38499, LOC_Os12g19290, LOC_Os05g12020, LOC_Os07g48800, LOC_Os05g23480, LOC_Os01g13330, LOC_Os04g02590, LOC_Os02g24020, LOC_Os09g20820, LOC_Os02g32310, LOC_Os02g17400, LOC_Os06g07060, LOC_Os04g50890, LOC_Os10g22080, LOC_Os09g31482, LOC_Os01g70330, LOC_Os04g22970, LOC_Os03g07540, LOC_Os10g34430, LOC_Os03g26760, LOC_Os07g45470, LOC_Os05g26540,
LOC_Os05g02730, LOC_Os03g58810, LOC_Os03g25450, LOC_Os06g20160, LOC_Os02g33140, LOC_Os10g29320, LOC_Os02g42800, LOC_Os08g07490, LOC_Os06g28040, LOC_Os07g38220, LOC_Os08g40890, LOC_Os11g09700, LOC_Os01g04750, LOC_Os02g35150, LOC_Os08g22036, LOC_Os12g06800, LOC_Os01g40400, LOC_Os01g01440, LOC_Os09g36690, LOC_Os08g03770, LOC_Os01g12464, LOC_Os11g38430, LOC_Os12g43760, LOC_Os05g27440, LOC_Os06g20090,
LOC_Os07g18250, LOC_Os12g21710, LOC_Os07g07510, LOC_Os08g24550, LOC_Os06g45370, LOC_Os08g01460, LOC_Os10g32620, LOC_Os06g49860, LOC_Os12g16280, LOC_Os04g37470, LOC_Os01g73570, LOC_Os05g44580, LOC_Os12g07980, LOC_Os01g05980, LOC_Os07g02280, LOC_Os10g37640, LOC_Os05g05720, LOC_Os08g16630, LOC_Os03g02030, LOC_Os12g29790, LOC_Os05g17390, LOC_Os12g22550, LOC_Os04g33020, LOC_Os11g34480, LOC_Os10g22130,
LOC_Os12g34840, LOC_Os11g38620, LOC_Os10g39160, LOC_Os09g13760, LOC_Os01g01580, LOC_Os01g17300, LOC_Os03g05800, LOC_Os01g53440, LOC_Os04g20540, LOC_Os01g67440, LOC_Os03g34120, LOC_Os02g58500, LOC_Os04g28830, LOC_Os07g09330, LOC_Os03g19880, LOC_Os06g14300, LOC_Os04g24290, LOC_Os03g18090, LOC_Os11g06200, LOC_Os04g57190, LOC_Os03g21930, LOC_Os03g32780, LOC_Os01g19170, LOC_Os07g26890, LOC_Os04g21700,
LOC_Os10g31110, LOC_Os08g39440, LOC_Os07g12910, LOC_Os03g08120, LOC_Os05g43360, LOC_Os03g46930, LOC_Os04g44550, LOC_Os01g53240, LOC_Os08g09220, LOC_Os04g35534, LOC_Os03g22900, LOC_Os10g35460, LOC_Os10g19919, LOC_Os11g44700, LOC_Os10g30080, LOC_Os07g13900, LOC_Os05g36990, LOC_Os04g58830, LOC_Os01g19250, LOC_Os05g02210, LOC_Os06g19854, LOC_Os04g47200, LOC_Os03g52720, LOC_Os03g60960, LOC_Os12g08660,
LOC_Os06g14860, LOC_Os01g02334, LOC_Os12g16140, LOC_Os04g49580, LOC_Os06g30780, LOC_Os06g10960, LOC_Os07g03409, LOC_Os03g12400, LOC_Os10g05510, LOC_Os12g40380, LOC_Os02g42120, LOC_Os02g56930, LOC_Os11g44030, LOC_Os09g20850, LOC_Os08g36530, LOC_Os04g31000, LOC_Os11g19800, LOC_Os11g08850, LOC_Os05g46110, LOC_Os02g54040, LOC_Os03g52760, LOC_Os08g31900, LOC_Os06g28290, LOC_Os05g26800, LOC_Os08g32130,
LOC_Os10g39740, LOC_Os03g42480, LOC_Os03g62250, LOC_Os09g34970, LOC_Os02g31040, LOC_Os04g52030, LOC_Os11g04440, LOC_Os02g42580, LOC_Os12g07810, LOC_Os03g05520, LOC_Os03g38650, LOC_Os07g01260, LOC_Os04g58870, LOC_Os12g07380, LOC_Os03g27880, LOC_Os01g09360, LOC_Os07g08480, LOC_Os06g47300, LOC_Os04g27570, LOC_Os06g19500, LOC_Os11g28920, LOC_Os01g47890, LOC_Os02g09120, LOC_Os05g28190, LOC_Os04g40870,
LOC_Os02g32660, LOC_Os01g47570, LOC_Os01g07340, LOC_Os09g32590, LOC_Os02g03890, LOC_Os09g24680, LOC_Os12g44350, LOC_Os05g51920, LOC_Os04g33720, LOC_Os11g15570, LOC_Os07g01970, LOC_Os09g30290, LOC_Os08g42930, LOC_Os05g51754, LOC_Os02g12490, LOC_Os10g17000, LOC_Os10g23280, LOC_Os04g18230, LOC_Os04g53660, LOC_Os03g51170, LOC_Os02g10260, LOC_Os03g35420, LOC_Os04g06860, LOC_Os05g38190, LOC_Os07g10620,
LOC_Os06g43890, LOC_Os04g06610, LOC_Os04g23170, LOC_Os10g40530, LOC_Os01g09760, LOC_Os08g22550, LOC_Os02g02390, LOC_Os09g32430, LOC_Os01g47620, LOC_Os05g47550, LOC_Os04g03150, LOC_Os08g21554, LOC_Os02g02110, LOC_Os12g31520, LOC_Os01g41870, LOC_Os11g06230, LOC_Os01g22309, LOC_Os12g41460, LOC_Os07g42610, LOC_Os08g31260, LOC_Os11g09510, LOC_Os02g53210, LOC_Os02g04900, LOC_Os08g13300, LOC_Os03g57270,
LOC_Os11g09190, LOC_Os10g40450, LOC_Os02g38589, LOC_Os10g13360, LOC_Os01g53230, LOC_Os01g70050, LOC_Os08g07050, LOC_Os01g72205, ChrUn.fgenesh.gene.65, LOC_Os06g03620, LOC_Os06g44410, LOC_Os03g59050, LOC_Os02g09540, LOC_Os11g30060, LOC_Os05g38850, LOC_Os01g08510, LOC_Os08g13390, LOC_Os08g13070, LOC_Os05g07440, ChrUn.fgenesh.gene.63, LOC_Os12g13780, LOC_Os05g27140, LOC_Os12g05470, LOC_Os06g44970, LOC_Os07g05930,
LOC_Os10g22380, LOC_Os07g29420, LOC_Os09g24230, LOC_Os01g03730, LOC_Os03g44190, LOC_Os02g34490, LOC_Os05g43570, LOC_Os09g03260, LOC_Os02g24134, LOC_Os04g32250, LOC_Os03g39284, LOC_Os11g08970, LOC_Os11g42690, LOC_Os04g14530, LOC_Os04g50670, LOC_Os12g02710, LOC_Os09g13300, LOC_Os06g17930, LOC_Os03g18160, LOC_Os10g01820, LOC_Os12g05340, LOC_Os10g33700, LOC_Os07g07170, LOC_Os09g33450, LOC_Os12g19130,
LOC_Os03g43470, LOC_Os03g30334, LOC_Os02g52580, LOC_Os02g34730, LOC_Os06g49080, LOC_Os03g05590, LOC_Os09g09030, ChrUn.fgenesh.gene.79, LOC_Os11g42040, LOC_Os05g18860, LOC_Os04g10090, LOC_Os09g33950, LOC_Os05g05370, LOC_Os03g15240, LOC_Os11g16440, LOC_Os10g39489, LOC_Os04g53930, LOC_Os12g37000, LOC_Os12g41840, LOC_Os02g10540, LOC_Os05g29940, LOC_Os01g20780, LOC_Os08g33820, LOC_Os01g19050, ChrUn.fgenesh.gene.27,
LOC_Os02g39490, LOC_Os12g21610, LOC_Os09g14780, LOC_Os01g13800, LOC_Os06g37790, LOC_Os06g26270, LOC_Os06g51340, LOC_Os10g41410, LOC_Os04g58040, LOC_Os05g28140, LOC_Os09g27390, LOC_Os09g35640, LOC_Os03g07170, LOC_Os03g48980, LOC_Os06g09060, LOC_Os06g15910, LOC_Os03g57730, LOC_Os03g07070, LOC_Os11g19290, LOC_Os06g50789, LOC_Os11g46300, LOC_Os01g07670, LOC_Os11g29190, LOC_Os05g37680, LOC_Os03g39730,
LOC_Os12g34330, LOC_Os11g44430, LOC_Os02g13130, LOC_Os09g33559, LOC_Os09g06560, LOC_Os07g39910, LOC_Os10g37034, LOC_Os05g41530, LOC_Os04g10330, LOC_Os01g33142, LOC_Os01g49710, LOC_Os07g17320, LOC_Os04g49780, LOC_Os03g64370, LOC_Os08g44330, LOC_Os03g06760, LOC_Os02g32460, LOC_Os05g19250, LOC_Os05g27780, LOC_Os12g43610, LOC_Os01g17150, LOC_Os08g05160, LOC_Os07g37960, LOC_Os03g32150, LOC_Os12g40500,
LOC_Os01g42070, LOC_Os03g20590, LOC_Os10g25430, LOC_Os03g12760, LOC_Os02g10380, LOC_Os08g41410, LOC_Os05g34600, LOC_Os09g01580, LOC_Os07g11020, LOC_Os08g25280, LOC_Os07g07500, LOC_Os01g42600, LOC_Os02g16550, LOC_Os06g28110, LOC_Os03g27980, LOC_Os01g52720, LOC_Os05g45310, LOC_Os11g12700, LOC_Os01g02980, LOC_Os02g15700, LOC_Os01g22650, LOC_Os04g29780, LOC_Os12g11800, LOC_Os07g12250, LOC_Os07g10810,
LOC_Os10g30070, LOC_Os05g02240, ChrUn.fgenesh.gene.92, LOC_Os04g04410, LOC_Os03g10410, LOC_Os09g28920, LOC_Os08g42680, LOC_Os02g48880, LOC_Os03g24210, LOC_Os12g08430, LOC_Os06g45250, LOC_Os08g16720, LOC_Os05g08530, LOC_Os07g25340, LOC_Os09g20530, LOC_Os02g07970, LOC_Os05g16100, LOC_Os11g33050, LOC_Os03g30250, LOC_Os06g39810, LOC_Os12g42540, LOC_Os11g19690, LOC_Os01g56180, LOC_Os12g04520, LOC_Os03g61480,
LOC_Os02g46460, LOC_Os01g59350, LOC_Os06g09570, LOC_Os07g43980, LOC_Os02g16510, LOC_Os01g19230, LOC_Os05g27940, LOC_Os02g26160, LOC_Os10g38860, LOC_Os08g13600, LOC_Os04g47660, LOC_Os03g51700, LOC_Os02g07420, LOC_Os02g17370, LOC_Os02g18700, LOC_Os08g17430, LOC_Os08g02640, LOC_Os03g42350, LOC_Os10g17520, LOC_Os03g47640, LOC_Os02g47230, LOC_Os02g05800, LOC_Os01g16210, LOC_Os07g13550, LOC_Os11g47060,
LOC_Os07g24150, LOC_Os08g09320, LOC_Os12g37090, LOC_Os01g57450, LOC_Os10g34960, LOC_Os12g21870, LOC_Os12g36610, LOC_Os02g58530, LOC_Os07g45560, LOC_Os07g48710, LOC_Os11g06970, LOC_Os04g42380, LOC_Os11g06320, LOC_Os06g13830, LOC_Os12g16770, LOC_Os01g02860, LOC_Os03g60530, LOC_Os05g14840, LOC_Os03g15810, LOC_Os10g41120, LOC_Os03g38210, LOC_Os06g49200, LOC_Os04g46320, LOC_Os01g62360, LOC_Os01g01620,
LOC_Os02g31270, LOC_Os06g39450, LOC_Os12g08810, LOC_Os11g08460, LOC_Os11g41210, LOC_Os06g40010, LOC_Os11g01240, LOC_Os12g39210, LOC_Os09g07770, LOC_Os08g32980, LOC_Os02g26780, LOC_Os10g35650, LOC_Os08g42130, LOC_Os04g27410, LOC_Os10g33550, LOC_Os08g26860, LOC_Os01g35990, LOC_Os04g27560, LOC_Os07g23590, LOC_Os01g12304, LOC_Os03g22190, LOC_Os11g03530, LOC_Os03g42360, LOC_Os03g52620, LOC_Os11g08440,
LOC_Os12g09230, LOC_Os03g47804, LOC_Os05g33290, LOC_Os03g19860, LOC_Os03g41932, LOC_Os09g26600, LOC_Os03g30870, LOC_Os03g05130, LOC_Os10g08050, LOC_Os01g53070, LOC_Os04g43430, LOC_Os05g44780, LOC_Os09g13180, LOC_Os04g32460, LOC_Os10g24860, LOC_Os10g26540, LOC_Os07g28830, LOC_Os06g46190, LOC_Os07g25210, LOC_Os08g44810, LOC_Os09g19800, LOC_Os02g02570, LOC_Os02g39520, LOC_Os04g45360, LOC_Os10g22330,
LOC_Os11g16280, LOC_Os03g37540, LOC_Os02g41730, LOC_Os12g04840, LOC_Os09g16100, LOC_Os07g29580, LOC_Os02g18780, LOC_Os08g32840, LOC_Os06g42290, LOC_Os12g30430, LOC_Os03g10930, LOC_Os11g09250, LOC_Os02g06880, LOC_Os07g34660, LOC_Os11g25380, LOC_Os01g53250, LOC_Os02g43380, LOC_Os07g08010, LOC_Os07g10080, LOC_Os03g25480, LOC_Os01g50050, LOC_Os08g40220, LOC_Os11g45390, LOC_Os10g28960, LOC_Os02g39180,
LOC_Os01g65970, LOC_Os04g46260, LOC_Os04g14970, LOC_Os08g21450, LOC_Os06g39200, LOC_Os03g46850, LOC_Os09g04670, LOC_Os11g17790, LOC_Os07g28100, LOC_Os03g35454, LOC_Os02g05520, LOC_Os07g08970, LOC_Os01g01110, LOC_Os07g31410, LOC_Os07g48330, LOC_Os11g04220, LOC_Os05g50360, LOC_Os07g15640, LOC_Os01g40610, LOC_Os11g22280, LOC_Os05g23850, LOC_Os03g60260, LOC_Os06g08200, LOC_Os07g38630, LOC_Os01g23820,
LOC_Os03g52290, LOC_Os01g22500, LOC_Os06g15670, LOC_Os12g28820, LOC_Os09g02530, LOC_Os03g01500, LOC_Os02g17380, LOC_Os01g67280, LOC_Os05g38440, LOC_Os04g23590, LOC_Os12g28720, LOC_Os06g37640, LOC_Os03g61270, LOC_Os04g02600, LOC_Os06g38430, LOC_Os08g01770, LOC_Os01g74310, LOC_Os07g34180, LOC_Os02g56820, LOC_Os07g03230, LOC_Os01g33940, LOC_Os12g43200, LOC_Os09g23800, LOC_Os09g14750, LOC_Os12g37780,
LOC_Os07g31450, LOC_Os08g02130, LOC_Os02g06860, LOC_Os02g51660, LOC_Os01g42880, LOC_Os04g25950, LOC_Os02g51530, LOC_Os05g40880, LOC_Os10g02470, LOC_Os05g22630, LOC_Os06g06330, LOC_Os02g22710, LOC_Os05g38210, LOC_Os08g15460, LOC_Os04g55130, LOC_Os03g25500, LOC_Os12g06290, LOC_Os12g25700, LOC_Os04g05420, LOC_Os05g32850, LOC_Os05g07250, LOC_Os02g21880, LOC_Os08g06830, LOC_Os11g05260, LOC_Os01g20190,
LOC_Os01g13010, LOC_Os07g16140, LOC_Os11g09395, LOC_Os07g46520, LOC_Os03g46530, LOC_Os11g36600, LOC_Os06g41990, LOC_Os08g02600, LOC_Os07g41870, LOC_Os10g36030, LOC_Os09g15680, LOC_Os06g39610, LOC_Os04g32670, LOC_Os10g35280, LOC_Os06g19820, LOC_Os01g41230, LOC_Os01g57460, LOC_Os04g44070, LOC_Os10g22540, LOC_Os06g07969, LOC_Os05g23270, LOC_Os11g15220, LOC_Os06g28790, LOC_Os01g37910, LOC_Os12g15450,
LOC_Os07g36260, LOC_Os09g34010, LOC_Os04g34550, LOC_Os03g17690, LOC_Os10g42560, LOC_Os09g01680, LOC_Os03g25850, ChrUn.fgenesh.gene.49, LOC_Os05g03160, LOC_Os03g31200, LOC_Os02g17880, LOC_Os01g15390, LOC_Os07g36300, LOC_Os05g08760, LOC_Os04g33480, LOC_Os05g46550, LOC_Os06g30300, LOC_Os05g38780, LOC_Os05g44970, LOC_Os12g17830, LOC_Os02g40080, LOC_Os02g01930, LOC_Os12g04400, LOC_Os02g34960, LOC_Os01g36130,
LOC_Os06g03890, LOC_Os10g01844, LOC_Os06g36830, LOC_Os07g16350, LOC_Os10g13800, LOC_Os11g37900, LOC_Os09g36540, LOC_Os08g03800, LOC_Os10g24310, LOC_Os03g59700, LOC_Os11g30000, LOC_Os09g09570, LOC_Os12g07940, LOC_Os08g44060, LOC_Os07g19030, LOC_Os03g62850, LOC_Os11g42310, LOC_Os12g16490, LOC_Os08g24680, LOC_Os04g22210, LOC_Os08g30850, LOC_Os03g46052, LOC_Os08g17950, LOC_Os05g02550, LOC_Os02g20830,
LOC_Os04g05120, LOC_Os02g04460, LOC_Os06g14580, LOC_Os03g53280, LOC_Os01g42550, LOC_Os01g53370, LOC_Os05g23030, LOC_Os03g39050, LOC_Os11g48100, LOC_Os07g13319, LOC_Os09g18560, LOC_Os12g43370, LOC_Os02g11020, LOC_Os05g34660, LOC_Os11g05940, LOC_Os07g37820, LOC_Os06g03110, LOC_Os01g68524, LOC_Os08g26280, LOC_Os02g19070, LOC_Os04g14560, LOC_Os08g13740, LOC_Os07g38670, LOC_Os09g17240, LOC_Os02g44420,
LOC_Os12g30780, LOC_Os03g51430, LOC_Os07g13220, LOC_Os01g60430, LOC_Os02g55380, LOC_Os02g56170, LOC_Os02g15270, LOC_Os02g14250, LOC_Os02g46400, LOC_Os06g23740, LOC_Os09g15720, LOC_Os05g33080, LOC_Os01g27020, LOC_Os05g48489, LOC_Os02g52900, LOC_Os10g07966, LOC_Os09g39660, LOC_Os12g29420, LOC_Os01g32930, LOC_Os01g07120, LOC_Os02g56160, LOC_Os12g37110, LOC_Os12g13720, LOC_Os05g40730, LOC_Os11g16610,
LOC_Os04g08400, LOC_Os07g37470, LOC_Os06g37070, LOC_Os11g35790, LOC_Os08g09930, LOC_Os05g28350, LOC_Os04g55610, LOC_Os02g15240, LOC_Os11g19990, LOC_Os01g14360, LOC_Os04g14850, LOC_Os01g38780, LOC_Os12g38890, LOC_Os06g08320, LOC_Os06g03630, LOC_Os08g35750, LOC_Os04g28490, LOC_Os09g39120, LOC_Os03g58540, LOC_Os12g26700, LOC_Os04g55670, LOC_Os02g28400, LOC_Os12g37960, LOC_Os05g39530, LOC_Os10g40300,
LOC_Os01g09665, LOC_Os07g42395, LOC_Os05g52080, LOC_Os08g13280, LOC_Os07g16440, LOC_Os03g24440, LOC_Os12g31430, LOC_Os07g47720, LOC_Os05g42340, LOC_Os02g36040, LOC_Os11g26795, LOC_Os01g73950, LOC_Os04g42530, LOC_Os06g36040, LOC_Os02g27080, LOC_Os10g29240, LOC_Os11g13650, LOC_Os12g19840, LOC_Os03g51495, LOC_Os01g12180, LOC_Os07g47520, LOC_Os03g42780, LOC_Os02g14120, LOC_Os06g43440, LOC_Os01g09880,
LOC_Os03g39040, LOC_Os12g15410, LOC_Os01g63530, LOC_Os07g48290, LOC_Os12g13130, LOC_Os05g10625, LOC_Os11g13570, LOC_Os12g26370, LOC_Os01g06080, LOC_Os04g29610, LOC_Os02g24480, LOC_Os10g10980, LOC_Os04g41189, LOC_Os02g30590, LOC_Os02g15570, LOC_Os02g48850, LOC_Os06g28230, LOC_Os04g12780, LOC_Os01g36570, LOC_Os05g26140, LOC_Os03g25720, LOC_Os04g07500, LOC_Os12g07470, LOC_Os03g38880, LOC_Os04g15000,
LOC_Os06g36160, LOC_Os02g44530, LOC_Os11g12520, LOC_Os03g52170, LOC_Os06g15240, LOC_Os05g07840, LOC_Os08g34258, LOC_Os04g21570, LOC_Os03g03880, LOC_Os12g24270, LOC_Os06g05750, LOC_Os01g10640, LOC_Os01g18350, LOC_Os02g30960, LOC_Os04g44380, LOC_Os02g51780, LOC_Os11g14250, LOC_Os05g11220, LOC_Os01g23770, LOC_Os03g59560, LOC_Os12g08980, LOC_Os02g34640, LOC_Os08g11700, LOC_Os12g04880, LOC_Os03g25110,
LOC_Os04g46110, LOC_Os12g41620, LOC_Os11g37080, LOC_Os08g41480, LOC_Os07g09520, LOC_Os11g28900, LOC_Os06g20440, LOC_Os09g05030, LOC_Os09g19580, LOC_Os02g45560, LOC_Os02g56530, LOC_Os07g02070, LOC_Os06g36210, LOC_Os02g45920, LOC_Os08g42820, LOC_Os12g36710, LOC_Os01g28920, LOC_Os04g47960, LOC_Os08g01930, LOC_Os11g04810, LOC_Os08g35830, LOC_Os08g11590, LOC_Os01g40030, LOC_Os07g40620, LOC_Os09g31486,
LOC_Os01g32000, LOC_Os09g38500, LOC_Os07g43510, LOC_Os04g44730, LOC_Os03g31950, LOC_Os05g43670, LOC_Os10g30200, LOC_Os07g06610, LOC_Os02g47330, LOC_Os02g22140, LOC_Os08g34640, LOC_Os05g04710, LOC_Os12g08600, LOC_Os06g25130, LOC_Os07g43670, LOC_Os03g29740, LOC_Os09g36240, LOC_Os02g20870, LOC_Os02g01030, LOC_Os02g39350, LOC_Os02g13810, LOC_Os09g03250, LOC_Os12g23700, LOC_Os03g07700, LOC_Os12g41956,
LOC_Os04g32220, LOC_Os08g14490, LOC_Os01g74050, LOC_Os01g58980, LOC_Os09g29080, LOC_Os02g12670, LOC_Os07g48000, LOC_Os01g62900, LOC_Os08g10890, LOC_Os03g37820, LOC_Os06g49530, LOC_Os05g06540, LOC_Os07g30494, LOC_Os02g16400, LOC_Os03g49510, LOC_Os04g41920, LOC_Os04g26200, LOC_Os11g32660, LOC_Os03g51984, LOC_Os07g14440, LOC_Os06g49960, LOC_Os09g11350, LOC_Os03g44660, LOC_Os11g18540, LOC_Os01g66379,
LOC_Os12g10450, LOC_Os12g36770, LOC_Os04g31530, LOC_Os04g45280, LOC_Os12g37280, LOC_Os09g21630, LOC_Os10g26570, LOC_Os02g35220, LOC_Os05g19840, LOC_Os03g19690, LOC_Os03g57530, LOC_Os07g45290, LOC_Os08g22510, LOC_Os12g17890, LOC_Os10g28280, LOC_Os03g56450, LOC_Os01g23640, LOC_Os05g49660, LOC_Os03g09030, LOC_Os04g41900, LOC_Os02g17930, LOC_Os05g40490, LOC_Os10g35760
